L-serine biosynthesis in Lawsonella clevelandensis

Class: Amino-acid biosynthesis. Proteins placed by automatic annotation (unreviewed entries).

Sub-pathway: L-serine from 3-phospho-D-glycerate
Step 1 of 3: phosphoglycerate dehydrogenase (EC 1.1.1.95); 2-oxoglutarate reductase (EC 1.1.1.399). Genes: serA (LC603019_00284, A0A0M4MD40)
  (2R)-3-phosphoglycerate + NAD(+) = 3-phosphooxypyruvate + NADH + H(+) [RHEA:12641]
  (R)-2-hydroxyglutarate + NAD(+) = 2-oxoglutarate + NADH + H(+) [RHEA:49612]
Step 2 of 3: phosphoserine transaminase (EC 2.6.1.52). Genes: serC (LC603019_00491, A0A0M4M7U9)
  O-phospho-L-serine + 2-oxoglutarate = 3-phosphooxypyruvate + L-glutamate [RHEA:14329]
  4-(phosphooxy)-L-threonine + 2-oxoglutarate = (R)-3-hydroxy-2-oxo-4-phosphooxybutanoate + L-glutamate [RHEA:16573]
Step 3 of 3: phosphoserine phosphatase (EC 3.1.3.3). Genes: serB2 (LC603019_01360, A0A0M3TBQ5)
  O-phospho-D-serine + H2O = D-serine + phosphate [RHEA:24873]
  O-phospho-L-serine + H2O = L-serine + phosphate [RHEA:21208]
